UDP-alpha-D-glucuronate biosynthesis in Vreelandella zhuhanensis

Class: Nucleotide-sugar biosynthesis. Proteins placed by automatic annotation (unreviewed entries).

Sub-pathway: UDP-alpha-D-glucuronate from UDP-alpha-D-glucose
Step 1 of 1: UDP-glucose 6-dehydrogenase (EC 1.1.1.22). Genes: GPM19_06495 (A0A7X3KR07), GPM19_04745 (A0A7X3KR16), GPM19_09830 (A0A7X3KRM2)
  UDP-alpha-D-glucose + 2 NAD(+) + H2O = UDP-alpha-D-glucuronate + 2 NADH + 3 H(+) [RHEA:23596]
